Pathway: Flagellar assembly - Phosphitispora sp. TUW77
KEGG pathway phos02040
Organism: Phosphitispora sp. TUW77 (Prokaryotes > Bacteria > Clostridia > Phosphitispora)
Genes are placed on KEGG's reference pathway by orthology. The organism may not use every step.
Only part of this genome's gene assignments is listed here.
Class: Cellular Processes > Cell motility

Genes
flgB (ABFY19_08520): flagellar basal-body rod protein FlgB [K02387]
flgC (ABFY19_08515): flagellar basal-body rod protein FlgC [K02388]
flgF (ABFY19_13175): flagellar basal-body rod protein FlgF [K02391]
flgK (ABFY19_12720): flagellar hook-associated protein 1 [K02396]
flgL (ABFY19_12715): flagellar hook-associated protein 3 FlgL [K02397]
flhA (ABFY19_08405): flagellar biosynthesis protein FlhA [K02400]
flhB (ABFY19_08410): flagellar biosynthesis protein FlhB [K02401]
whiG (ABFY19_08355): RNA polymerase sigma factor FliA [K02405]
ABFY19_12695: flagellin [K02406]
fliD (ABFY19_12685): flagellar hook-associated protein 2 [K02407]
fliE (ABFY19_08510): flagellar hook-basal body complex protein FliE [K02408]
fliF (ABFY19_08505): flagellar M-ring protein FliF [K02409]
fliG (ABFY19_08500): flagellar motor switch protein FliG [K02410]
fliI (ABFY19_08490): flagellum-specific ATP synthase [K02412; EC 7.4.2.8]
fliJ (ABFY19_08485): flagellar protein FliJ [K02413]
fliM (ABFY19_08445): flagellar motor switch protein FliM [K02416]
fliY (ABFY19_08440): flagellar motor switch protein FliN [K02417]
fliP (ABFY19_08425): flagellar biosynthesis protein FliP [K02419]
fliQ (ABFY19_08420): flagellar biosynthesis protein FliQ [K02420]
fliR (ABFY19_08415): flagellar biosynthesis protein FliR [K02421]
fliS (ABFY19_12610): flagellar secretion chaperone FliS [K02422]
rpoN (ABFY19_12405): RNA polymerase sigma-54 factor [K03092]
